Organism: Burkholderia ambifaria AMMD. Proteins placed by automatic annotation (unreviewed entries).

Member: gamma-glutamyltransferase (EC 2.3.2.2); glutathione gamma-glutamate hydrolase (EC 3.4.19.13). Genes: Bamb_4137 (Q0B833)
  an N-terminal (5-L-glutamyl)-[peptide] + an alpha-amino acid = 5-L-glutamyl amino acid + an N-terminal L-alpha-aminoacyl-[peptide] [RHEA:23904]
  glutathione + H2O = L-cysteinylglycine + L-glutamate [RHEA:28807]
  an S-substituted glutathione + H2O = an S-substituted L-cysteinylglycine + L-glutamate [RHEA:59468]
Member: glutathione gamma-glutamate hydrolase (EC 3.4.19.13); gamma-glutamyltransferase (EC 2.3.2.2). Genes: Bamb_3593 (Q0B9M6), Bamb_2936 (Q0BBI1)
  glutathione + H2O = L-cysteinylglycine + L-glutamate [RHEA:28807]
  an N-terminal (5-L-glutamyl)-[peptide] + an alpha-amino acid = 5-L-glutamyl amino acid + an N-terminal L-alpha-aminoacyl-[peptide] [RHEA:23904]
  an S-substituted glutathione + H2O = an S-substituted L-cysteinylglycine + L-glutamate [RHEA:59468]

Pathway: glutathione metabolism (sulfur metabolism) in Burkholderia ambifaria AMMD.
